One subsystem of EMBL GEMs Magnetospirillum gryphiswaldense MSR 1 v2, a genome-scale metabolic model of Magnetospirillum gryphiswaldense MSR 1 v2: 9 reactions and 6 genes.
The model file names no subsystems; reactions are grouped by the subsystem or pathway that their identifiers have in BiGG, VMH, KEGG or MetaCyc, so a group may be only a fragment of its pathway.

1. Glycolaldehyde dehydrogenase, EC 1.2.1.21
   Glycolaldehyde + H2O + NAD+ -> Glycolate + 2 H+ + NADH  (cytosol)
   Genes: WP_024078454.1

2. Methylenetetrahydrofolate dehydrogenase (NADP), EC 1.5.1.5
   5,10-Methylenetetrahydrofolate + NADP+ <-> 5,10-Methenyltetrahydrofolate + NADPH  (cytosol)
   Genes: WP_041634587.1

3. Methenyltetrahydrofolate cyclohydrolase, EC 3.5.4.9
   H2O + 5,10-Methenyltetrahydrofolate <-> 10-Formyltetrahydrofolate + H+  (cytosol)
   Genes: WP_041634587.1

4. Formyltetrahydrofolate deformylase, EC 3.5.1.10
   10-Formyltetrahydrofolate + H2O -> Formate + H+ + 5,6,7,8-Tetrahydrofolate  (cytosol)
   Genes: WP_024078535.1

5. Tetrahydrofolate aminomethyltransferase, EC 2.1.2.10
   H2O + 5,10-Methenyltetrahydrofolate -> 5-Formyltetrahydrofolate + H+  (cytosol)
   Genes: WP_024079417.1

6. 5 formethyltetrahydrofolate cyclo ligase, EC 6.3.3.2
   5-Formyltetrahydrofolate + ATP -> ADP + 5,10-Methenyltetrahydrofolate + Phosphate  (cytosol)
   Genes: WP_024079018.1

7. 5-Formyltetrahydrofolate, EC 2.1.2.5
   5-Formyltetrahydrofolate + L-Glutamate + H+ -> 5,6,7,8-Tetrahydrofolate + N-Formyl-L-glutamate  (cytosol)

8. 5,10-methylenetetrahydrofolate reductase (NADH), EC 1.5.1.20
   2 H+ + 5,10-Methylenetetrahydrofolate + NADH -> 5-Methyltetrahydrofolate + NAD+  (cytosol)
   Genes: WP_024080842.1

9. 5,10-methylenetetrahydrofolate reductase (NADH), EC 1.5.1.20
   H+ + 5,10-Methylenetetrahydrofolate + NADH -> 5-Methyltetrahydrofolate + NAD+  (cytosol)
   Genes: WP_024080842.1

Subsystem: Folate Metabolism